A KEGG organism pathway
Organism: Penicillium oxalicum (Eukaryotes > Fungi > Ascomycetes > Eurotiomycetes)
Derived from the reference map by orthology, which does not show that the pathway is active here.
Only part of this genome's gene assignments is listed here.

Reaction sequence 1:
Step 1: L-Glutamate => L-Glutamyl 5-phosphate. ATP + L-Glutamate <=> ADP + L-Glutamyl 5-phosphate (R00239, EC 2.7.2.11). Catalysed by glutamate 5-kinase: POX_f08140.
Step 2: L-Glutamyl 5-phosphate => L-Glutamate 5-semialdehyde. L-Glutamate 5-semialdehyde + Orthophosphate + NADP+ <=> L-Glutamyl 5-phosphate + NADPH + H+ (R03313, EC 1.2.1.41). Catalysed by glutamate-5-semialdehyde dehydrogenase: POX_f08167.
Step 3: L-Glutamate 5-semialdehyde <=> (S)-1-Pyrroline-5-carboxylate. L-Glutamate 5-semialdehyde <=> (S)-1-Pyrroline-5-carboxylate + H2O (R03314). Non-enzymatic.
Step 4: (S)-1-Pyrroline-5-carboxylate <=> L-Proline. L-Proline + NADP+ <=> (S)-1-Pyrroline-5-carboxylate + NADPH + H+ (R01251, EC 1.5.1.2). Catalysed by pyrroline-5-carboxylate reductase: POX_c04254, POX_e06911, POX_f08106.

Reaction sequence 2:
Step 1: L-Arginine => L-Ornithine. L-Arginine + H2O <=> L-Ornithine + Urea (R00551, EC 3.5.3.1). Catalysed by arginase: POX_b03154.
Step 2: L-Ornithine => Putrescine. L-Ornithine <=> Putrescine + CO2 (R00670, EC 4.1.1.17). Catalysed by ornithine decarboxylase: POX_b02324, POX_f08144.

Reaction sequence 3 (genes listed for only part of it):
Step 1: L-Ornithine <=> L-Glutamate 5-semialdehyde. L-Ornithine + 2-Oxoglutarate <=> L-Glutamate 5-semialdehyde + L-Glutamate (R00667, EC 2.6.1.13). Catalysed by ornithine--oxo-acid transaminase: POX_b02445.
Step 2: L-Glutamate 5-semialdehyde <=> (S)-1-Pyrroline-5-carboxylate. L-Glutamate 5-semialdehyde <=> (S)-1-Pyrroline-5-carboxylate + H2O (R03314). Non-enzymatic.
Step 3: (S)-1-Pyrroline-5-carboxylate <=> L-Proline. L-Proline + NAD+ <=> (S)-1-Pyrroline-5-carboxylate + NADH + H+ (R01248, EC 1.5.1.2). Catalysed by pyrroline-5-carboxylate reductase: POX_c04254, POX_e06911, POX_f08106. Alternatively: Reaction R01251 (POX_c04254, POX_e06911, POX_f08106), as in step 4 of reaction sequence 1.
Step 4: L-Proline => (S)-1-Pyrroline-5-carboxylate. Reaction R01253.

Reaction sequence 4 (genes listed for only part of it):
Step 1: L-Arginine => Agmatine. Reaction R00566.
Step 2: Agmatine => Putrescine. Reaction R01157.
Step 3: New starting compound: S-Adenosyl-L-methionine => S-Adenosylmethioninamine. S-Adenosyl-L-methionine + H+ <=> S-Adenosylmethioninamine + CO2 (R00178, EC 4.1.1.50). Catalysed by S-adenosylmethionine decarboxylase: POX_a00471.
Step 4: S-Adenosylmethioninamine + Putrescine => Spermidine. S-Adenosylmethioninamine + Putrescine <=> 5'-Methylthioadenosine + Spermidine (R01920, EC 2.5.1.16). Catalysed by spermidine synthase: POX_c03663.

Further reactions:
- N4-Acetylaminobutanal => 4-Acetamidobutanoate. N4-Acetylaminobutanal + NAD+ + H2O <=> 4-Acetamidobutanoate + NADH + H+ (R05050, EC 1.2.1.3). Catalysed by aldehyde dehydrogenase (NAD+): POX_b02399, POX_d04855, POX_f08029, POX_g08854.
- L-Glutamate 5-semialdehyde => L-Glutamate. L-Glutamate 5-semialdehyde + NADP+ + H2O <=> L-Glutamate + NADPH + H+ (R13148, EC 1.2.1.88). Catalysed by 1-pyrroline-5-carboxylate dehydrogenase: POX_a01156.
- 4-Guanidinobutanamide => 4-Guanidinobutanoate. 4-Guanidinobutanamide + H2O <=> 4-Guanidinobutanoate + Ammonia (R03180, EC 3.5.1.4). Catalysed by amidase: POX_a00601, POX_a01056, POX_b02240, POX_b02383, POX_b02934, POX_b03168, POX_d05536, POX_g08745.
- 4-Aminobutyraldehyde => 4-Aminobutanoate. 4-Aminobutyraldehyde + NADP+ + H2O <=> 4-Aminobutanoate + NADPH + H+ (R01986, EC 1.2.1.3). Catalysed by aldehyde dehydrogenase (NAD+): POX_b02399, POX_d04855, POX_f08029, POX_g08854.
- 4-Aminobutyraldehyde => 4-Aminobutanoate. 4-Aminobutyraldehyde + NAD+ + H2O <=> 4-Aminobutanoate + NADH + H+ (R02549, EC 1.2.1.3). Catalysed by aldehyde dehydrogenase (NAD+): POX_b02399, POX_d04855, POX_f08029, POX_g08854.
- Spermidine => 4-Aminobutyraldehyde. Spermidine + Oxygen + H2O <=> 1,3-Diaminopropane + 4-Aminobutyraldehyde + Hydrogen peroxide (R01914, EC 1.5.3.14). Catalysed by polyamine oxidase: POX_f07620.
- Spermine => Spermidine. Spermine + Oxygen + H2O <=> Spermidine + 3-Aminopropanal + Hydrogen peroxide (R09076, EC 1.5.3.16). Catalysed by polyamine oxidase: POX_f07620.
- Creatinine => N-Methylhydantoin. Creatinine + H2O <=> N-Methylhydantoin + Ammonia (R02922, EC 3.5.4.21). Catalysed by cytosine/creatinine deaminase: POX_e07000.
- L-Glutamate 5-semialdehyde => L-Glutamate. L-Glutamate 5-semialdehyde + NAD+ + H2O <=> L-Glutamate + NADH + H+ (R00245, EC 1.2.1.88). Catalysed by 1-pyrroline-5-carboxylate dehydrogenase: POX_a01156.
- (S)-1-Pyrroline-5-carboxylate => L-Glutamate. (S)-1-Pyrroline-5-carboxylate + NAD+ + 2 H2O <=> L-Glutamate + NADH + H+ (R00707, EC 1.2.1.88). Catalysed by 1-pyrroline-5-carboxylate dehydrogenase: POX_a01156.
- L-Proline => Hydroxyproline. L-Proline + 2-Oxoglutarate + Oxygen <=> Hydroxyproline + Succinate + CO2 (R01252, EC 1.14.11.2). Catalysed by prolyl 4-hydroxylase: POX_b02775, POX_d06150.
- L-1-Pyrroline-3-hydroxy-5-carboxylate => Hydroxyproline. Hydroxyproline + NAD+ <=> L-1-Pyrroline-3-hydroxy-5-carboxylate + NADH + H+ (R03291, EC 1.5.1.2). Catalysed by pyrroline-5-carboxylate reductase: POX_c04254, POX_e06911, POX_f08106.
- L-1-Pyrroline-3-hydroxy-5-carboxylate => Hydroxyproline. Hydroxyproline + NADP+ <=> L-1-Pyrroline-3-hydroxy-5-carboxylate + NADPH + H+ (R03293, EC 1.5.1.2). Catalysed by pyrroline-5-carboxylate reductase: POX_c04254, POX_e06911, POX_f08106.
- L-4-Hydroxyglutamate semialdehyde => L-erythro-4-Hydroxyglutamate. L-erythro-4-Hydroxyglutamate + NADH + H+ <=> L-4-Hydroxyglutamate semialdehyde + NAD+ + H2O (R05051, EC 1.2.1.88). Catalysed by 1-pyrroline-5-carboxylate dehydrogenase: POX_a01156.
- L-erythro-4-Hydroxyglutamate => (4R)-4-Hydroxy-2-oxoglutarate. L-erythro-4-Hydroxyglutamate + 2-Oxoglutarate <=> (4R)-4-Hydroxy-2-oxoglutarate + L-Glutamate (R05052, EC 2.6.1.1). Catalysed by aspartate aminotransferase, cytoplasmic: POX_f07530, POX_f07855; aspartate aminotransferase, mitochondrial: POX_f08050.
- (4R)-4-Hydroxy-2-oxoglutarate => Glyoxylate + Pyruvate. (4R)-4-Hydroxy-2-oxoglutarate <=> Pyruvate + Glyoxylate (R00471, EC 4.1.3.16). Catalysed by 4-hydroxy-2-oxoglutarate aldolase: POX_a01923, POX_h09833.
- L-1-Pyrroline-3-hydroxy-5-carboxylate => L-erythro-4-Hydroxyglutamate. L-1-Pyrroline-3-hydroxy-5-carboxylate + NAD+ + 2 H2O <=> L-erythro-4-Hydroxyglutamate + NADH + H+ (R04444, EC 1.2.1.88). Catalysed by 1-pyrroline-5-carboxylate dehydrogenase: POX_a01156.
- L-1-Pyrroline-3-hydroxy-5-carboxylate => L-erythro-4-Hydroxyglutamate. L-1-Pyrroline-3-hydroxy-5-carboxylate + NADP+ + 2 H2O <=> L-erythro-4-Hydroxyglutamate + NADPH + H+ (R04445, EC 1.2.1.88). Catalysed by 1-pyrroline-5-carboxylate dehydrogenase: POX_a01156.
- D-Proline => 1-Pyrroline-2-carboxylate. D-Proline + Oxygen <=> 1-Pyrroline-2-carboxylate + Hydrogen peroxide (R02894, EC 1.4.3.3). Catalysed by D-amino-acid oxidase: POX_d05173, POX_d05210, POX_d06014, POX_e07171.
- Peptide => L-Proline. Peptide + H2O <=> L-Proline + Peptide (R00135, EC 3.4.11.5). Catalysed by proline iminopeptidase: POX_a01363.

Other genes on the map:
- POX_c04703: putative agmatinase 2 [K25365; EC 3.5.3.7, 3.5.3.10]
- POX_d05435: putative agmatinase 1 [K25365; EC 3.5.3.7, 3.5.3.10]

The pathway described above: Arginine and proline metabolism - Penicillium oxalicum
KEGG pathway pou00330
Class: Metabolism > Amino acid metabolism

Modules complete in this genome:
- Polyamine biosynthesis, arginine => ornithine => putrescine (M00134)
- Proline biosynthesis, glutamate => proline (M00015)
